A KEGG organism pathway
Organism: Bacillus glycinifermentans (Prokaryotes > Bacteria > Bacilli > Bacillus)
Derived from the reference map by orthology, which does not show that the pathway is active here.

## Genes
- secA (BGLY_4167): Protein translocase subunit SecA [K03070; EC 7.4.2.8]
- secE (BGLY_0108): preprotein translocase subunit SecE [K03073]
- secG (BGLY_4028): preprotein translocase subunit SecG [K03075]
- secY (BGLY_0143): preprotein translocase subunit SecY [K03076]
- BGLY_0702: signal peptidase I S [K03100; EC 3.4.21.89]
- sipV (BGLY_1161): type I signal peptidase [K03100; EC 3.4.21.89]
- lepB (BGLY_1649): Signal peptidase I [K03100; EC 3.4.21.89]
- lspA (BGLY_1759): lipoprotein signal peptidase [K03101; EC 3.4.23.36]
- ffh (BGLY_1813): Signal recognition particle protein [K03106; EC 3.6.5.4]
- ftsY (BGLY_1811): fused signal recognition particle receptor [K03110]
- tatA1 (BGLY_0286): sec-independent protein translocase protein TatA [K03116]
- tatA2 (BGLY_0644): sec-independent protein translocase protein TatA [K03116]
- tatCD (BGLY_0287): sec-independent protein translocase protein TatC [K03118]
- tatCY (BGLY_0645): sec-independent protein translocase protein TatC [K03118]
- yrbF (BGLY_3222): preprotein translocase subunit YajC [K03210]
- oxaA2 (BGLY_2844): YidC/Oxa1 family membrane protein insertase [K03217]
- misCA (BGLY_4737): YidC/Oxa1 family membrane protein insertase [K03217]
- secDF (BGLY_3217): SecD/SecF fusion protein [K12257]
- sipW (BGLY_2915): type I signal peptidase [K13280; EC 3.4.21.89]

This pathway is Protein export - Bacillus glycinifermentans.
KEGG pathway bgy03060
Class: Genetic Information Processing > Folding, sorting and degradation

The protein export is the active transport of proteins from the cytoplasm to the exterior of the cell, or to the periplasmic compartment in Gram-negative bacteria. The sec dependent pathway is the general protein export system that transports newly synthesized proteins into or across the cell membrane. The translocation channel is formed from a conserved trimeric membrane protein complex, called the Sec61/SecY complex. The twin-arginine translocation (Tat) pathway is another protein transport system that transports folded proteins in bacteria, archaea, and chloroplasts. Many Tat systems comprise three functionally different membrane proteins, TatA, TatB, and TatC, but TatA and TatE seem to have overlapping functions, with TatA having by far the more important role.
